UDP-N-acetyl-alpha-D-glucosamine biosynthesis in Kangiella spongicola

Class: Nucleotide-sugar biosynthesis. Proteins placed by automatic annotation (unreviewed entries).

Sub-pathway: UDP-N-acetyl-alpha-D-glucosamine from N-acetyl-alpha-D-glucosamine 1-phosphate
Step 1 of 1: UDP-N-acetylglucosamine diphosphorylase (EC 2.7.7.23); glucosamine-1-phosphate N-acetyltransferase (EC 2.3.1.157). Genes: glmU (DL796_04115, A0A318D4U1)
  N-acetyl-alpha-D-glucosamine 1-phosphate + UTP + H(+) = UDP-N-acetyl-alpha-D-glucosamine + diphosphate [RHEA:13509]
  alpha-D-glucosamine 1-phosphate + acetyl-CoA = N-acetyl-alpha-D-glucosamine 1-phosphate + CoA + H(+) [RHEA:13725]
